EMBL GEMs Streptococcus macacae NCTC 11558: Murein Biosynthesis
Organism: Streptococcus macacae NCTC 11558
5 reactions and 4 genes.
The model file names no subsystems; reactions are grouped by the subsystem or pathway that their identifiers have in BiGG, VMH, KEGG or MetaCyc, so a group may be only a fragment of its pathway.

reaction | equation | compartment | EC | gene rule | PMID
MPTG: Murein polymerizing transglycosylase | 2 Undecaprenyl-diphospho-N-acetylmuramoyl-(N-acetylglucosamine)-L-ala-D-glu-meso-2,6-diaminopimeloyl-D-ala-D-ala [cytosol] -> 2 H+ [cytosol] + 2 Undecaprenyl diphosphate [cytosol] + Two linked disacharide pentapeptide murein units (uncrosslinked, middle of chain) [periplasm] | several | - | WP_003080058.1 or WP_003081399.1 | -
MCTP1App: Murein crosslinking transpeptidase 1A:(A2pm->D-ala) (periplasm) | Two linked disacharide pentapeptide murein units (uncrosslinked, middle of chain) -> D-Alanine + Two disacharide linked murein units, pentapeptide crosslinked tetrapeptide (A2pm->D-ala) (middle of chain) | periplasm | - | WP_003078537.1 or WP_003080058.1 | -
MDDCP1pp: Murein D,D-carboxypeptidase (murein5px4p) (periplasm) | H2O + Two disacharide linked murein units, pentapeptide crosslinked tetrapeptide (A2pm->D-ala) (middle of chain) -> D-Alanine + Two disacharide linked murein units, tetrapeptide corsslinked tetrapeptide (A2pm->D-ala) (middle of chain) | periplasm | 3.4.16.4 | WP_040841908.1 | -
MDDCP3pp: Murein D,D-carboxypeptidase (murein5p5p) (periplasm) | H2O + Two linked disacharide pentapeptide murein units (uncrosslinked, middle of chain) -> D-Alanine + Two linked disacharide pentapeptide and tetrapeptide murein units (uncrosslinked, middle of chain) | periplasm | 3.4.16.4 | WP_040841908.1 | -
MDDCP4pp: Murein D,D-carboxypeptidase (murein5p4p) (periplasm) | H2O + Two linked disacharide pentapeptide and tetrapeptide murein units (uncrosslinked, middle of chain) -> D-Alanine + Two linked disacharide tetrapeptide murein units (uncrosslinked, middle of chain) | periplasm | 3.4.16.4 | WP_040841908.1 | -

Genes: WP_003078537.1, WP_003080058.1, WP_040841908.1, WP_003081399.1